Mild drought

Organism: Triticum timopheevii subsp. timopheevii
Source: Plant Reactome R-TTI-9928970

Inferred computationally, by protein orthology, from the curated rice pathway; names of forms and residue numbers follow that pathway's proteins.

Part of: Flowering under drought stress
Child pathways:
- Drought escape (DE) via ABA-dependent pathway
- Drought escape (DE) via ABA-independent pathway

Participating genes (sub-pathways included) (23): Tritim_EIv0.3_0099320, Tritim_EIv0.3_0102550, Tritim_EIv0.3_0187260, Tritim_EIv0.3_0204620, Tritim_EIv0.3_0336590, Tritim_EIv0.3_0477840, Tritim_EIv0.3_0582650, Tritim_EIv0.3_0733290, Tritim_EIv0.3_0868820, Tritim_EIv0.3_0901940, Tritim_EIv0.3_1023080, Tritim_EIv0.3_1213620, Tritim_EIv0.3_1234990, Tritim_EIv0.3_1294300, Tritim_EIv0.3_1322220, Tritim_EIv0.3_1344360, Tritim_EIv0.3_1393890, Tritim_EIv0.3_1414230, Tritim_EIv0.3_1507680, Tritim_EIv0.3_1507690, Tritim_EIv0.3_1507700, Tritim_EIv0.3_1528480, Tritim_EIv0.3_1553330